One subsystem of Path2Models BMID000000140919, a genome-scale metabolic model of Xenopus laevis: 1 reaction and 1 gene.
The model assigns no subsystems; reactions are grouped by the KEGG pathway of their KEGG reaction, so a group may be only a fragment of its pathway. Arrows are two-way because the pipeline did not curate directions.

1. 4-fluoromuconolactone lactonohydrolase, EC 3.1.1.45
   H2O + 4-Fluoromuconolactone ⇌ 2 H(+) + maleylacetate + fluoride  (intracellular)
   Genes: cmbl.L

Subsystem: Fluorobenzoate degradation